Organism: Lolium perenne
Source: MapMan bin assignment (PLAZA 5.0)

Transcriptional regulator (1):
V3.Lp_chr6_0G17186

Monogalactosyldiacylglycerol lipase (1):
V3.Lp_chr4_0G3770

Cytosolic chaperone (2):
V3.Lp_chr1_0G17670 V3.Lp_chr3_0G17296

Organellar chaperone (2):
V3.Lp_chr6_0G5516, V3.Lp_chr4_0G17584

MapMan bin: External stimuli response > temperature > heat response
Identifier: 26.4.2
Parent bin: External stimuli response > temperature
Child terms with annotated genes: External stimuli response > temperature > heat response > transcriptional regulator (HsfA1) (1); External stimuli response > temperature > heat response > monogalactosyldiacylglycerol lipase (HIL1) (1); External stimuli response > temperature > heat response > cytosolic chaperone (Hsp101) (2); External stimuli response > temperature > heat response > organellar chaperone (Clp-p/Clp-m) (2)
